Protein biosynthesis > translation initiation > Pre-Initiation Complex (PIC) module > eIF2 Met-tRNA binding factor activity > eIF2 Met-tRNA binding factor complex > component eIF2-beta
Setaria viridis, MapMan bin assignment (PLAZA 5.0)

Identifier: 17.4.1.2.1.2
Parent bin: Protein biosynthesis > translation initiation > Pre-Initiation Complex (PIC) module > eIF2 Met-tRNA binding factor activity > eIF2 Met-tRNA binding factor complex

Genes assigned to this bin (2):
- LOC117843213 (eukaryotic translation initiation factor 2 subunit beta)
- LOC117838488 (eukaryotic translation initiation factor 2 subunit beta)
